Organism: Triticum turgidum
Source: MapMan bin assignment (PLAZA 5.0)

Component SCD1 (2):
TRITD3Av1G128970 TRITD3Bv1G120950

Component SCD2 (6):
TRITD1Av1G041990 TRITD1Bv1G044830 TRITD3Av1G250250 TRITD3Bv1G242080 TRITD4Av1G154160 TRITD4Bv1G050480

MapMan bin: Vesicle trafficking > exocytic trafficking > exocytosis regulation > Exocyst-associated SCD complex
Identifier: 22.5.2.1
Parent bin: Vesicle trafficking > exocytic trafficking > exocytosis regulation
Child terms with annotated genes: Vesicle trafficking > exocytic trafficking > exocytosis regulation > Exocyst-associated SCD complex > component SCD1 (2); Vesicle trafficking > exocytic trafficking > exocytosis regulation > Exocyst-associated SCD complex > component SCD2 (6)
